Lipoprotein biosynthesis (N-acyl transfer) in Aeromicrobium chenweiae

Class: Protein modification. Proteins placed by automatic annotation (unreviewed entries).

Member: apolipoprotein N-acyltransferase (EC 2.3.1.269). Genes: lnt (C3E78_09395, A0A2S0WM17)
  N-terminal S-1,2-diacyl-sn-glyceryl-L-cysteinyl-[lipoprotein] + a glycerophospholipid = N-acyl-S-1,2-diacyl-sn-glyceryl-L-cysteinyl-[lipoprotein] + a 2-acyl-sn-glycero-3-phospholipid + H(+) [RHEA:48228]
